1,6-anhydro-N-acetylmuramate degradation in Leeia aquatica

Class: Amino-sugar metabolism. Proteins placed by automatic annotation (unreviewed entries).

Member: anhydro-N-acetylmuramic acid kinase (EC 2.7.1.170). Genes: anmK (HF682_12120, A0A847S7I3)
  1,6-anhydro-N-acetyl-beta-muramate + ATP + H2O = N-acetyl-D-muramate 6-phosphate + ADP + H(+) [RHEA:24952]
